Pathway: Bacterial chemotaxis - Nitrosopumilus piranensis
KEGG pathway nid02030
Organism: Nitrosopumilus piranensis (Prokaryotes > Archaea > Nitrososphaerota > Nitrosopumilus)
Genes are placed on KEGG's reference pathway by orthology. The organism may not use every step.
Only part of this genome's gene assignments is listed here.
Class: Cellular Processes > Cell motility

[Genes]
- cheY (NPIRD3C_1061): two-component system, chemotaxis family, chemotaxis protein CheY [K03413]
